Protein biosynthesis > ribosome biogenesis > rRNA biosynthesis > ITS1 rRNA removal > pre-rRNA cleavage factor (SLX9)
Erigeron canadensis, MapMan bin assignment (PLAZA 5.0)

Identifier: 17.1.1.8.2
Parent bin: Protein biosynthesis > ribosome biogenesis > rRNA biosynthesis > ITS1 rRNA removal

Genes assigned to this bin (1):
- ECA234G2840
